Lipoprotein biosynthesis (diacylglyceryl transfer) in Spirosoma radiotolerans

Class: Protein modification. Proteins placed by automatic annotation (unreviewed entries).

Member: phosphatidylglycerol--prolipoprotein diacylglyceryl transferase (EC 2.5.1.145). Genes: lgt (SD10_06390, A0A0E3V5Z7), lgt (SD10_17960, A0A0E3ZXM3)
  L-cysteinyl-[prolipoprotein] + a 1,2-diacyl-sn-glycero-3-phospho-(1'-sn-glycerol) = an S-1,2-diacyl-sn-glyceryl-L-cysteinyl-[prolipoprotein] + sn-glycerol 1-phosphate + H(+) [RHEA:56712]
